Organism: Halarchaeum rubridurum. Proteins placed by automatic annotation (unreviewed entries).

Sub-pathway: (S)-dihydroorotate from bicarbonate
Step 1 of 3: carbamoyl-phosphate synthase (glutamine-hydrolyzing) (EC 6.3.5.5); glutaminase (EC 3.5.1.2). Genes: carA (GCM10009017_01630, A0A830FK41)
  hydrogencarbonate + L-glutamine + 2 ATP + H2O = carbamoyl phosphate + L-glutamate + 2 ADP + phosphate + 2 H(+) [RHEA:18633]
  L-glutamine + H2O = L-glutamate + NH4(+) [RHEA:15889]
Step 1 of 3: carbamoyl-phosphate synthase (glutamine-hydrolyzing) (EC 6.3.5.5); carbamoyl-phosphate synthase (ammonia) (EC 6.3.4.16). Genes: carB (GCM10009017_01620, A0A830FXF1)
  hydrogencarbonate + L-glutamine + 2 ATP + H2O = carbamoyl phosphate + L-glutamate + 2 ADP + phosphate + 2 H(+) [RHEA:18633]
  hydrogencarbonate + NH4(+) + 2 ATP = carbamoyl phosphate + 2 ADP + phosphate + 2 H(+) [RHEA:18029]
Step 2 of 3: aspartate carbamoyltransferase (EC 2.1.3.2). Genes: pyrB (GCM10009017_00850, A0A830FSD0)
  carbamoyl phosphate + L-aspartate = N-carbamoyl-L-aspartate + phosphate + H(+) [RHEA:20013]
Step 3 of 3: dihydroorotase (EC 3.5.2.3). Genes: pyrC (GCM10009017_05670, A0A830FPN5)
  (S)-dihydroorotate + H2O = N-carbamoyl-L-aspartate + H(+) [RHEA:24296]

Sub-pathway: orotate from (S)-dihydroorotate (quinone route)
Step 1 of 1: dihydroorotate dehydrogenase (quinone) (EC 1.3.5.2). Genes: pyrD (GCM10009017_27490, A0A830G4M6)
  (S)-dihydroorotate + a quinone = orotate + a quinol [RHEA:30187]

Sub-pathway: UMP from orotate
Step 1 of 2: orotate phosphoribosyltransferase (EC 2.4.2.10). Genes: pyrE (GCM10009017_05050, A0A830FTA3)
  orotidine 5'-phosphate + diphosphate = orotate + 5-phospho-alpha-D-ribose 1-diphosphate [RHEA:10380]
Step 2 of 2: orotidine-5'-phosphate decarboxylase (EC 4.1.1.23). Genes: pyrF (GCM10009017_02630, A0A830FKE4)
  orotidine 5'-phosphate + H(+) = UMP + CO2 [RHEA:11596]

Pathway: UMP biosynthesis via de novo pathway (pyrimidine metabolism) in Halarchaeum rubridurum.
